CTP biosynthesis via de novo pathway in Robertkochia marina

Class: Pyrimidine metabolism. Proteins placed by automatic annotation (unreviewed entries).

Sub-pathway: UDP from UMP (UMPK route)
Step 1 of 1: UMP kinase (EC 2.7.4.22). Genes: pyrH (E7Z59_01455, A0A4S3M1P4)
  UMP + ATP = UDP + ADP [RHEA:24400]

Sub-pathway: CTP from UDP
Step 2 of 2: CTP synthase (glutamine hydrolyzing) (EC 6.3.4.2). Genes: pyrG (E7Z59_14135, A0A4S3LZD5)
  UTP + L-glutamine + ATP + H2O = CTP + L-glutamate + ADP + phosphate + 2 H(+) [RHEA:26426]
  L-glutamine + H2O = L-glutamate + NH4(+) [RHEA:15889]
  UTP + NH4(+) + ATP = CTP + ADP + phosphate + 2 H(+) [RHEA:16597]
